Organism: Enterococcus ratti. Proteins placed by automatic annotation (unreviewed entries).

Sub-pathway: UMP from uracil
Step 1 of 1: uracil phosphoribosyltransferase (EC 2.4.2.9). Genes: upp (RV14_GL002259, A0A1L8WNS6)
  UMP + diphosphate = 5-phospho-alpha-D-ribose 1-diphosphate + uracil [RHEA:13017]

Sub-pathway: UMP from uridine
Step 1 of 1: uridine/cytidine kinase (EC 2.7.1.48). Genes: udk (RV14_GL001077, A0A1L8WD10)
  cytidine + ATP = CMP + ADP + H(+) [RHEA:24674]
  uridine + ATP = UMP + ADP + H(+) [RHEA:16825]

Pathway: UMP biosynthesis via salvage pathway (pyrimidine metabolism) in Enterococcus ratti.
